L-ornithine biosynthesis II

Organism: Zea mays M37W
Source: MaizeGDB_E2P2_M37W E2P2 pathway table (computationally predicted pathway/genome database)

Identifier: ARGININE-SYN4-PWY
Pathway class: L-Ornithine Biosynthesis
Evidence in the reference record: computational

Summary (from the reference record of this pathway):
General Background L-ornithine is an amino acid, but it is not a component of proteins nor is it coded for by DNA. In mammals, it plays a role in the urea cycle for the disposal of ammonia where it is synthesized from L-arginine by arginase 1. It is also a precursor of L-arginine synthesis in the urea cycle and nitric oxide biosynthesis II (mammals). The initial steps of ornithine biosynthesis in lower organisms proceeds either via N acetylated intermediates or the use of a dedicated carrier protein to protect the intermediates. This is presumed to prevent the spontaneous cyclization of glutamate derivatives, which leads to proline biosynthesis [PMID 12633501]. Indeed in mammals, L-glutamate-5-semialdehyde can spontaneously cyclize to (S)-1-pyrroline-5-carboxylate, an intermediate in L-proline biosynthesis I. In lower organisms that lack the nitric oxide biosynthesis II (mammals) and urea cycle, ornithine participates in the de novo biosynthesis of L-arginine. About this Pathway This pathway describes the de novo biosynthesis of L-ornithine from 2-oxoglutarate which occurs in the mitochondria. L-glutamate is formed from 2-oxoglutarate within the mitochondrial matrix by the mitochondrial glutamate dehydrogenases [PMID 8207021]. L-glutamate is then converted to L-glutamate-5-semialdehyde by mitochondrial δ-1-pyrroline-5-carboxylate synthase [PMID 8761662]. The conversion of L-glutamate-5-semialdehyde to L-ornithine occurs within the mitochondrial lumen by ornithine aminotransferase [PMID 2507357]. At this point, L-ornithine can enter either nitric oxide biosynthesis II (mammals) or urea cycle to synthesize L-arginine.

Steps:
1. NAD(P)H + 2-oxoglutarate + ammonium + H+ <=> NAD(P)+ + H2O + L-glutamate (EC 1.4.1.3; GLUTAMATE-DEHYDROGENASE-NADP+-RXN)
   enzyme: glutamate dehydrogenase [NAD(P)(+)], encoded by Zm00032ab062890, Zm00032ab447250
2. L-glutamate + ATP => γ-L-glutamyl 5-phosphate + ADP (EC 2.7.2.11; GLUTKIN-RXN)
   enzyme: glutamate 5-kinase, encoded by Zm00032ab141270, Zm00032ab141990, Zm00032ab266220, Zm00032ab302170, Zm00032ab363420, Zm00032ab383630
3. γ-L-glutamyl 5-phosphate + NADPH + H+ => L-glutamate 5-semialdehyde + phosphate + NADP+ (EC 1.2.1.41; GLUTSEMIALDEHYDROG-RXN)
   enzyme: glutamate-5-semialdehyde dehydrogenase, encoded by Zm00032ab141270, Zm00032ab141990, Zm00032ab266220, Zm00032ab302170, Zm00032ab363420, Zm00032ab383630
4. L-glutamate + L-glutamate 5-semialdehyde => L-ornithine + 2-oxoglutarate (EC 2.6.1.13; ORNITHINE-GLU-AMINOTRANSFERASE-RXN)
   enzyme: ornithine aminotransferase, encoded by Zm00032ab052810

Genes (9): Zm00032ab062890, Zm00032ab447250, Zm00032ab141270, Zm00032ab141990, Zm00032ab266220, Zm00032ab302170, Zm00032ab363420, Zm00032ab383630, Zm00032ab052810
